MapMan bin: Protein homeostasis > ubiquitin-proteasome system > ubiquitin-fold protein conjugation > ubiquitin conjugation (ubiquitylation) > polyubiquitination > Ubc13-Uev1 conjugating E2 complex > component Uev1
Species: Elaeis guineensis
Database: MapMan bin assignment (PLAZA 5.0)
Identifier: 19.2.2.1.5.1.2
Parent bin: Protein homeostasis > ubiquitin-proteasome system > ubiquitin-fold protein conjugation > ubiquitin conjugation (ubiquitylation) > polyubiquitination > Ubc13-Uev1 conjugating E2 complex

Genes assigned to this bin (5):
- p5.00_sc00001_p0650
- p5.00_sc00002_p0474
- p5.00_sc00012_p0095
- p5.00_sc00058_p0075
- p5.00_sc00404_p0002
